Organism: Chondrus crispus
Source: MapMan bin assignment (Mercator4 X4, Ensembl Plants 39)

Genes assigned to this bin (1):
- CHC_T00010242001 (Sm protein, snRNP core protein, SmB)

MapMan bin: RNA processing > RNA splicing > U1/U2/U4/U5-associated Sm accessory ribonucleoprotein complex > Sm-B component
Identifier: 16.4.2.1
Parent bin: RNA processing > RNA splicing > U1/U2/U4/U5-associated Sm accessory ribonucleoprotein complex
